Tetrahydrofolate interconversion in Methanocella paludicola SANAE

Class: One-carbon metabolism. Proteins placed by automatic annotation (unreviewed entries).

Member: glycine hydroxymethyltransferase (EC 2.1.2.1). Genes: glyA (MCP_0294, D1YV94)
  (6R)-5,10-methylene-5,6,7,8-tetrahydrofolate + glycine + H2O = (6S)-5,6,7,8-tetrahydrofolate + L-serine [RHEA:15481]
